Organism: Deferribacter autotrophicus. Proteins placed by automatic annotation (unreviewed entries).

Sub-pathway: FMN from riboflavin (ATP route)
Step 1 of 1: riboflavin kinase (EC 2.7.1.26); FAD synthase (EC 2.7.7.2). Genes: FHQ18_05685 (A0A5A8F3V6)
  riboflavin + ATP = FMN + ADP + H(+) [RHEA:14357]
  FMN + ATP + H(+) = FAD + diphosphate [RHEA:17237]

Pathway: FMN biosynthesis (cofactor biosynthesis) in Deferribacter autotrophicus.
